Organism: Buttiauxella izardii. Proteins placed by automatic annotation (unreviewed entries).

Sub-pathway: protein N(6)-(lipoyl)lysine from lipoate
Step 1 of 2: lipoate--protein ligase (EC 6.3.1.20). Genes: lplA (D6029_10875, A0A3A5JXQ8)
  L-lysyl-[lipoyl-carrier protein] + (R)-lipoate + ATP = N(6)-[(R)-lipoyl]-L-lysyl-[lipoyl-carrier protein] + AMP + diphosphate + H(+) [RHEA:49288]

Pathway: protein lipoylation via exogenous pathway (protein modification) in Buttiauxella izardii.
